# Vancomycin resistance - Stutzerimonas chloritidismutans
KEGG pathway pchl01502
Organism: Stutzerimonas chloritidismutans (Prokaryotes > Bacteria > other Gammaproteobacteria > Stutzerimonas)
Derived from the reference map by orthology, which does not show that the pathway is active here.
Only part of this genome's gene assignments is listed here.
Class: Human Diseases > Drug resistance: antimicrobial

Vancomycin (VCM) is a glycopeptide antibiotic agent that inhibits the synthesis of peptidolgycan in the production of bacterial cell walls. It is active in most Gram-positive bacteria and acts by binding to the D-Ala-D-Ala C-terminus of pentapeptide, thus blocking the addition of subunits to the peptidoglycan backbone. The resistance to VCM was first described among enterococci in the late 1980s in Europe. Subsequently, vancomycin-resistant enteococci (VRE) have been observed in many countries. The genes encoding resistance are carried on plasmids that can tranfer themselves from cell to cell and on tranponsons that can jump from plamids to the chromosome. Up to now, at least six resistance operon types are characterized, namely VanA, VanB, VanC, VanD, VanE and VanG. The VanA and VanB operons are detected on plasmids or in the chromosome, whereas the rest are found in the chromosome. In addition, Streptomyces, which is non-pathogenic, non-glycopeptide-producing actinomycete, also shows high-level resistance to VCM. In Streptomyces, novel genes (vanK and vanJ) are characterized with no counterparts found in the resistance clusters of pathogenic bacteria. The expression of vancomycin resistance pathway is induced by the VanS-VanR two component system, and D-Ala-D-Lac or D-Ala-D-Ser dipsipeptides are formed in place of D-Ala-D-Ala dipeptide. Thus, VCM cannot bind to pentadepsipeptide[D-Lac] or pentadepsipeptide[D-Ser]. The D-Ala-D-Lac variation shows high levels of resistance to VCM, especially in VanA type, wheras the D-Ala-D-Ser variation shows low levels of resistance. The modified pepidoglycan can interact with cross-linking enzymes (PBPs), thus cell wall is successfully formed.

Genes
- mraY (LLJ08_15780): phospho-N-acetylmuramoyl-pentapeptide-transferase [K01000; EC 2.7.8.13]
- alr (LLJ08_03055): alanine racemase [K01775; EC 5.1.1.1]
- LLJ08_15755: D-alanine--D-alanine ligase [K01921; EC 6.3.2.4]
- murG (LLJ08_15765): UDP-N-acetylglucosamine--N-acetylmuramyl-(pentapeptide) pyrophosphoryl-undecaprenol N-acetylglucosamine transferase [K02563; EC 2.4.1.227]
